# Protein homeostasis > ubiquitin-proteasome system > ubiquitin-fold protein conjugation > ubiquitin conjugation (ubiquitylation) > ubiquitin-ligase E3 activities > RING-domain E3 ligase activities > RING-H2-class ligase activities > ubiquitin protein ligase (BRH)

Organism: Cenchrus purpureus
Source: MapMan bin assignment (PLAZA 5.0)

Genes assigned to this bin (3):
- GWHGAORA062771
- GWHGAORA021741
- GWHGAORA060243

Identifier: 19.2.2.1.4.3.3.8
Parent bin: Protein homeostasis > ubiquitin-proteasome system > ubiquitin-fold protein conjugation > ubiquitin conjugation (ubiquitylation) > ubiquitin-ligase E3 activities > RING-domain E3 ligase activities > RING-H2-class ligase activities
